# Cytoskeleton organisation > microfilament network > myosin microfilament-based motor protein activities > myosin receptor (MyoB)

Organism: Chenopodium quinoa
Source: MapMan bin assignment (MapMan store resource 546)

Genes assigned to this bin (11):
aur62008314-ra, aur62001061-ra, aur62038702-ra, aur62028611-ra, aur62032336-ra, aur62021783-ra, aur62004890-ra, aur62032231-ra, aur62018212-ra, aur62021782-ra, aur62011916-ra

Identifier: 20.2.4.3
Parent bin: Cytoskeleton organisation > microfilament network > myosin microfilament-based motor protein activities
